Organism: Homo sapiens
Evidence: text mining, prediction, high-throughput screens or automatic expansion of pathway diagrams; not curated as such by hand

Text-mined or predicted regulation:
- EGF (Pro-epidermal growth factor) acts on [this gene product] [REACH; PMID 25447552]
- NFATC3 (Nuclear factor of activated T-cells, cytoplasmic 3) acts on [this gene product] [REACH; PMID 22298426]
- JUN (Transcription factor Jun) induces transcription of [this gene product] [ExTRI, IntAct, DoRothEA confidence D; PMID 16679312, 22649503, 23404426]
- E2F4 (Transcription factor E2F4) regulates transcription of [this gene product] [HTRIdb, PAZAR, DoRothEA confidence D; PMID 17531812]
- ESR1 (Estrogen receptor) induces transcription of [this gene product] [ExTRI, PAZAR, DoRothEA confidence D; PMID 16679312]
- FOSB+JUN complex induces transcription of [this gene product] [ExTRI; PMID 16679312]
- FOSB+JUNB complex induces transcription of [this gene product] [ExTRI; PMID 16679312]
- FOSB+JUND complex induces transcription of [this gene product] [ExTRI; PMID 16679312]
- FOSL1+JUN complex induces transcription of [this gene product] [ExTRI; PMID 16679312]
- FOSL1+JUNB complex induces transcription of [this gene product] [ExTRI; PMID 16679312]
- FOSL1+JUND complex induces transcription of [this gene product] [ExTRI; PMID 16679312]
- FOSL2+JUN complex induces transcription of [this gene product] [ExTRI; PMID 16679312]
- FOSL2+JUNB complex induces transcription of [this gene product] [ExTRI; PMID 16679312]
- FOSL2+JUND complex induces transcription of [this gene product] [ExTRI; PMID 16679312]
- FOS+JUN complex induces transcription of [this gene product] [ExTRI; PMID 16679312]
- FOS+JUNB complex induces transcription of [this gene product] [ExTRI; PMID 16679312]
- FOS+JUND complex induces transcription of [this gene product] [ExTRI; PMID 16679312]
- JUN complex induces transcription of [this gene product] [ExTRI; PMID 16679312]
- JUNB complex induces transcription of [this gene product] [ExTRI; PMID 16679312]
- JUNB+JUND complex induces transcription of [this gene product] [ExTRI; PMID 16679312]
- JUND complex induces transcription of [this gene product] [ExTRI; PMID 16679312]
- JUN+JUNB complex induces transcription of [this gene product] [ExTRI; PMID 16679312]
- JUN+JUND complex induces transcription of [this gene product] [ExTRI; PMID 16679312]
- SNAI1 (Zinc finger protein SNAI1) induces transcription of [this gene product] [ExTRI; PMID 12632175]
- STAT1 (Signal transducer and activator of transcription 1-alpha/beta) regulates transcription of [this gene product] [PAZAR, DoRothEA confidence D; PMID 17558387]
- Transcription factors without a cited paper, each regulates transcription of [this gene product]: ARID3A, ATF1, ATF7, BATF, BCL6, CEBPD, CREM, EBF1, ELF1, ERG, FOXK2, GATA1, GFI1B, GTF2B, HMBOX1, HNF4G, HOXA9, IKZF1, IRF4, IRF9, JUNB, JUND, LYL1, MAF, MEIS1, MEIS2, MYB, NFE2, NFE2L2, NFKB2, NR2F2, NR2F6, PBX2, PKNOX1, POU2F2, RBPJ, RUNX2, RUNX3, SOX11, SOX6, STAT5A, TBX21, TCF12, TCF3, TERF1, TFAP4, YY1, ZNF175, ZNF384, ZNF750 [ReMap, DoRothEA confidence D]; CEBPA, GATA2, HNF4A, RUNX1, SPI1, TAL1 [PAZAR, ReMap, DoRothEA confidence B]; CTCF, E2F1, ETS1, FOXA1, GATA3, MITF, PRDM14, SOX2, TFAP2C, ZNF263 [PAZAR, DoRothEA confidence D]; EP300 [ENCODE-distal]; RAD21 [ENCODE-proximal]; RELA [IntAct, DoRothEA confidence D]
- Phosphorylation at Ser486 by CDK1 [Sparser; PMID 22298426]
- Phosphorylation at Ser575 by EGF [REACH; PMID 25447552]; [this gene product] [REACH; PMID 22298426]; NFATC3 [REACH; PMID 22298426]
- Phosphorylation at Ser608 by EGF [REACH; PMID 25447552]

Target: STIM1
Identifier: Q13586
Protein name: Stromal interaction molecule 1